Alpha-ribazole biosynthesis in Sphaerotilus hippei

Class: Nucleoside biosynthesis. Proteins placed by automatic annotation (unreviewed entries).

Sub-pathway: alpha-ribazole from 5,6-dimethylbenzimidazole
Step 1 of 2: nicotinate-nucleotide--dimethylbenzimidazole phosphoribosyltransferase (EC 2.4.2.21). Genes: cobT (C7444_12137, A0A318GZG5), C7444_105213 (A0A318H1Q2)
  5,6-dimethylbenzimidazole + nicotinate beta-D-ribonucleotide = alpha-ribazole 5'-phosphate + nicotinate + H(+) [RHEA:11196]
